# Protein translocation > nucleus > nucleocytoplasmic transport > nuclear pore complex (NPC) > linker subcomplex > scaffold nucleoporin (NUP93)

Organism: Ceratophyllum demersum
Source: MapMan bin assignment (PLAZA 5.0)

Genes assigned to this bin (1):
- CDE11G0192

Identifier: 23.5.1.1.3.1
Parent bin: Protein translocation > nucleus > nucleocytoplasmic transport > nuclear pore complex (NPC) > linker subcomplex
